Organism: Polynucleobacter brandtiae. Proteins placed by automatic annotation (unreviewed entries).

Member: acyl phosphate:glycerol-3-phosphate acyltransferase (EC 2.3.1.275). Genes: plsY (B0G85_0931, A0A2M8VR69)
  an acyl phosphate + sn-glycerol 3-phosphate = a 1-acyl-sn-glycero-3-phosphate + phosphate [RHEA:34075]
Member: phosphate acyltransferase (EC 2.3.1.274). Genes: plsX (B0G85_0599, A0A2M8VZC6)
  a fatty acyl-[ACP] + phosphate = an acyl phosphate + holo-[ACP] [RHEA:42292]

Pathway: phospholipid metabolism (lipid metabolism) in Polynucleobacter brandtiae.
